Pathway: Bacterial secretion system - Thiomonas intermedia
KEGG pathway tin03070
Organism: Thiomonas intermedia (Prokaryotes > Bacteria > Betaproteobacteria > Thiomonas)
Genes are placed on KEGG's reference pathway by orthology. The organism may not use every step.
Class: Environmental Information Processing > Membrane transport

Gram-negative bacteria secrete a wide range of proteins whose functions include biogenesis of organelles, such as pilli and flagella, nutrient acquisition, virulence, and efflux of drugs and other toxins. Six distinct secretion systems have been shown to mediate protein export through the inner and outer membranes of Gram-negative bacteria. These pathways are highly conserved throughout the Gram-negative bacterial species. In Gram-positive bacteria, secreted proteins are commonly translocated across the single membrane by the Sec pathway or the two-arginine (Tat) pathway.

Genes:
Tint_0829: outer membrane efflux protein [K12340]
Tint_1814: type I secretion outer membrane protein, TolC family [K12340]
Tint_3046: outer membrane efflux protein [K12340]
Tint_2779: putative general secretory pathway protein C, type II secretion system [K02452]
Tint_2768: general secretion pathway protein F [K02455]
Tint_2778: general secretion pathway protein G [K02456]
Tint_2777: general secretion pathway protein H [K02457]
Tint_2776: general secretion pathway protein I [K02458]
Tint_2775: hypothetical protein [K02459]
Tint_2774: General secretion pathway protein K [K02460]
Tint_2773: General secretion pathway L [K02461]
Tint_2772: General secretion pathway M protein [K02462]
Tint_0957: type II secretion system protein E [K02454; EC 7.4.2.8]
Tint_2769: general secretory pathway protein E [K02454; EC 7.4.2.8]
Tint_0082: protein-export membrane protein SecD [K03072]
Tint_0083: protein-export membrane protein SecF [K03074]
Tint_3112: preprotein translocase, SecE subunit [K03073]
Tint_2269: preprotein translocase, SecG subunit [K03075]
Tint_2616: preprotein translocase, SecY subunit [K03076]
Tint_0081: preprotein translocase, YajC subunit [K03210]
Tint_3195: membrane protein insertase, YidC/Oxa1 family domain containing protein [K03217]
Tint_0373: preprotein translocase, SecA subunit [K03070; EC 7.4.2.8]
Tint_0746: signal recognition particle-docking protein FtsY [K03110]
Tint_0739: protein-export protein SecB [K03071]
Tint_0519: signal recognition particle protein [K03106; EC 3.6.5.4]
Tint_0564: twin-arginine translocation protein, TatA/E family subunit [K03116]
Tint_0870: twin-arginine translocation protein, TatA/E family subunit [K03116]
Tint_0871: twin-arginine translocation protein, TatB subunit [K03117]
Tint_0872: Sec-independent protein translocase, TatC subunit [K03118]
Tint_2019: Lytic transglycosylase catalytic [K03194]
